One subsystem of AGORA2 Paenibacillus rubinfantis DSM 101191, a genome-scale metabolic model of Paenibacillus rubinfantis DSM 101191, version 2.01: 20 reactions and 17 genes.
Reactions are grouped by the subsystem they have in other AGORA2 strains.

1. L-aspartate oxidase, EC 1.4.3.16
   L-aspartate + H2O + O2 → Hydrogen peroxide + Ammonium + Oxaloacetate  (cytoplasm)
   Genes: BN3277_RS00470

2. L-aspartate oxidase, EC 1.4.3.16
   L-aspartate + Fumarate → H+ + Iminoaspartate + Succinate  (cytoplasm)

3. quinolinate synthase, EC 4.1.99.-
   Dihydroxyacetone phosphate + Iminoaspartate → 2 H2O + phosphate + quinolinate(2-)  (cytoplasm)
   Genes: BN3277_RS00475

4. Nicotinate-Nucleotide Diphosphorylase (Carboxylating), EC 2.4.2.19
   2 H+ + 5-Phospho-alpha-D-ribose 1-diphosphate + quinolinate(2-) → CO2 + Nicotinate D-ribonucleotide + Diphosphate  (cytoplasm)
   Genes: BN3277_RS00465

5. Nicotinate-Nucleotide Adenylyltransferase, EC 2.7.7.1, 2.7.7.18
   ATP + H+ + Nicotinate D-ribonucleotide → Deamino-NAD+ + Diphosphate  (cytoplasm)
   Genes: BN3277_RS16135

6. NAD synthase (nh3), EC 6.3.1.5, 6.3.5.1
   ATP + Deamino-NAD+ + Ammonium → AMP + H+ + NAD+ + Diphosphate  (cytoplasm)
   Genes: BN3277_RS11115

7. Nicotinate-nucleotide dimethylbenzimidazole phosphoribosyltransferase, EC 2.4.2.21
   5,6-Dimethylbenzimidazole + Nicotinate D-ribonucleotide → N1-(5-Phospho-alpha-D-ribosyl)-5,6-dimethylbenzimidazole + H+ + Nicotinate  (cytoplasm)
   Genes: BN3277_RS22290

8. nicotinic acid mononucleotide pyrophosphorylase, EC 6.3.4.21
   ATP + H2O + Nicotinate + 5-Phospho-alpha-D-ribose 1-diphosphate → ADP + Nicotinate D-ribonucleotide + phosphate + Diphosphate  (cytoplasm)
   Genes: BN3277_RS18290

9. Nicotinate D-Ribonucleotide Phosphohydrolase, EC 3.1.3.-, 3.1.3.5
   H2O + Nicotinate D-ribonucleotide → Nicotinate D-ribonucleoside + phosphate  (cytoplasm)
   Genes: BN3277_RS11470 or BN3277_RS17105

10. nucleotide phosphatase, EC 2.4.2.1
   H+ + Nicotinate + alpha-D-Ribose 1-phosphate ⇌ Nicotinate D-ribonucleoside + phosphate  (cytoplasm)
   Genes: BN3277_RS13720 or BN3277_RS13585

11. Nicotinamide-D-Ribonucleotide Amidohydrolase, EC 3.5.1.42
   H2O + NMN ⇌ Ammonium + Nicotinate D-ribonucleotide  (cytoplasm)
   Genes: BN3277_RS18385

12. NAPRTase, EC 2.4.2.11
   H+ + Nicotinate + 5-Phospho-alpha-D-ribose 1-diphosphate → Nicotinate D-ribonucleotide + Diphosphate  (cytoplasm)
   Genes: BN3277_RS18290

13. L-aspartate oxidase, EC 1.4.3.16
   L-aspartate + O2 → Hydrogen peroxide + H+ + Iminoaspartate  (cytoplasm)
   Genes: BN3277_RS00470

14. NAD Kinase, EC 2.7.1.23
   ATP + NAD+ → ADP + H+ + NADP+  (cytoplasm)
   Genes: BN3277_RS04705

15. NAD kinase (dTTP), EC 2.7.1.23
   dTTP + NAD+ → dTDP + H+ + NADP+  (cytoplasm)
   Genes: BN3277_RS04705

16. nicotinamide-nucleotide adenylyltransferase, EC 2.7.7.1, 2.7.7.18
   ATP + H+ + NMN → NAD+ + Diphosphate  (cytoplasm)
   Genes: BN3277_RS05605 or BN3277_RS16135

17. NMN phosphatase, EC 3.1.3.2
   ADP + H+ + NMN → ATP + N-Ribosylnicotinamide  (cytoplasm)
   Genes: BN3277_RS05605

18. Purine-Nucleoside Phosphorylase, EC 2.4.2.-, 2.4.2.1
   phosphate + N-Ribosylnicotinamide ⇌ H+ + Nicotinamide + alpha-D-Ribose 1-phosphate  (cytoplasm)
   Genes: BN3277_RS13585 or BN3277_RS13720 or BN3277_RS13720

19. nicotinamidase, EC 3.5.1.19
   H2O + Nicotinamide → Nicotinate + Ammonium  (cytoplasm)
   Genes: BN3277_RS18295

20. NADH peroxidase
   Hydrogen peroxide + H+ + NADH → 2 H2O + NAD+  (cytoplasm)
   Genes: BN3277_RS09205 or BN3277_RS09210

Subsystem: NAD metabolism